# Amino acid metabolism > aspartate group amino acid biosynthesis > aspartate-derived amino acids

Organism: Marchantia polymorpha
Source: MapMan bin assignment (MapMan store resource 538)

Amino acid metabolism > aspartate group amino acid biosynthesis > aspartate-derived amino acids > aspartate kinase (1):
- mapoly0125s0039

Amino acid metabolism > aspartate group amino acid biosynthesis > aspartate-derived amino acids > aspartate-semialdehyde dehydrogenase (1):
- mapoly0086s0044

Amino acid metabolism > aspartate group amino acid biosynthesis > aspartate-derived amino acids > lysine (5):
mapoly0005s0182 mapoly0001s0476 mapoly0012s0037 mapoly0033s0134 mapoly0001s0200

Amino acid metabolism > aspartate group amino acid biosynthesis > aspartate-derived amino acids > bifunctional homoserine dehydrogenase and aspartate kinase (2):
mapoly0016s0044, mapoly0016s0043

Amino acid metabolism > aspartate group amino acid biosynthesis > aspartate-derived amino acids > homoserine kinase (1):
mapoly0173s0009

Amino acid metabolism > aspartate group amino acid biosynthesis > aspartate-derived amino acids > methionine (10):
mapoly0022s0171, mapoly0026s0093, mapoly0005s0149, mapoly0005s0150, mapoly0003s0301, mapoly0029s0020, mapoly0003s0138, mapoly0020s0162, mapoly0008s0067, mapoly0052s0042

Amino acid metabolism > aspartate group amino acid biosynthesis > aspartate-derived amino acids > threonine (1):
- mapoly0035s0120

Amino acid metabolism > aspartate group amino acid biosynthesis > aspartate-derived amino acids > isoleucine (6):
mapoly0007s0273, mapoly0019s0065, mapoly0044s0128, mapoly0063s0060, mapoly0088s0092, mapoly0108s0009

Identifier: 4.2.2
Parent bin: Amino acid metabolism > aspartate group amino acid biosynthesis
Child terms with annotated genes: Amino acid metabolism > aspartate group amino acid biosynthesis > aspartate-derived amino acids > aspartate kinase (1); Amino acid metabolism > aspartate group amino acid biosynthesis > aspartate-derived amino acids > aspartate-semialdehyde dehydrogenase (1); Amino acid metabolism > aspartate group amino acid biosynthesis > aspartate-derived amino acids > lysine (5); Amino acid metabolism > aspartate group amino acid biosynthesis > aspartate-derived amino acids > bifunctional homoserine dehydrogenase and aspartate kinase (2); Amino acid metabolism > aspartate group amino acid biosynthesis > aspartate-derived amino acids > homoserine kinase (1); Amino acid metabolism > aspartate group amino acid biosynthesis > aspartate-derived amino acids > methionine (10); Amino acid metabolism > aspartate group amino acid biosynthesis > aspartate-derived amino acids > threonine (1); Amino acid metabolism > aspartate group amino acid biosynthesis > aspartate-derived amino acids > isoleucine (6)
